# Alanine, aspartate and glutamate metabolism - Corynebacterium urogenitale
KEGG pathway cuo00250
Organism: Corynebacterium urogenitale (Prokaryotes > Bacteria > Actinomycetota > Corynebacterium)
Derived from the reference map by orthology, which does not show that the pathway is active here.
Class: Metabolism > Amino acid metabolism

[Reactions]
- Succinate semialdehyde => Succinate. Succinate semialdehyde + NAD+ + H2O <=> Succinate + NADH + H+ (R00713, EC 1.2.1.16). Catalysed by succinate-semialdehyde dehydrogenase / glutarate-semialdehyde dehydrogenase: gabD1 (CUROG_02515), gabD2 (CUROG_07335).
- Succinate semialdehyde => Succinate. Succinate semialdehyde + NADP+ + H2O <=> Succinate + NADPH + H+ (R00714, EC 1.2.1.16, 1.2.1.79). Catalysed by succinate-semialdehyde dehydrogenase / glutarate-semialdehyde dehydrogenase: gabD1, gabD2.
- L-Glutamate <=> Ammonia + 2-Oxoglutarate. L-Glutamate + NADP+ + H2O <=> 2-Oxoglutarate + Ammonia + NADPH + H+ (R00248, EC 1.4.1.13, 1.4.1.4). Catalysed by glutamate dehydrogenase (NADP+): gdhA (CUROG_06140); glutamate synthase (NADPH) large chain: gltB1 (CUROG_00720); glutamate synthase (NADPH) small chain: gltB2 (CUROG_00725).
- L-Glutamine + 2-Oxoglutarate => L-Glutamate. 2 L-Glutamate + NADP+ <=> L-Glutamine + 2-Oxoglutarate + NADPH + H+ (R00114, EC 1.4.1.13). Catalysed by glutamate synthase (NADPH) large chain: gltB1; glutamate synthase (NADPH) small chain: gltB2.
- L-Glutamate => L-Glutamine. ATP + L-Glutamate + Ammonia <=> ADP + Orthophosphate + L-Glutamine (R00253, EC 6.3.1.2). Catalysed by glutamine synthetase: glnA1 (CUROG_03510), glnA2 (CUROG_03605), glnA3 (CUROG_03615).
- L-Glutamine => Ammonia + L-Glutamate. L-Glutamine + H2O <=> L-Glutamate + Ammonia (R00256, EC 3.5.1.2, 6.3.5.5). Catalysed by glutaminase: glsA (CUROG_04170); carbamoyl-phosphate synthase large subunit: carB (CUROG_05195); carbamoyl-phosphate synthase small subunit: carA (CUROG_05200); phosphoribosylformylglycinamidine synthase subunit PurQ / glutaminase: purQ (CUROG_02035).
- L-Glutamine => Carbamoyl phosphate. 2 ATP + L-Glutamine + HCO3- + H2O <=> 2 ADP + Orthophosphate + L-Glutamate + Carbamoyl phosphate (R00575, EC 6.3.5.5). Catalysed by carbamoyl-phosphate synthase large subunit: carB; carbamoyl-phosphate synthase small subunit: carA.
- L-Glutamine => D-Glucosamine 6-phosphate. L-Glutamine + D-Fructose 6-phosphate <=> L-Glutamate + D-Glucosamine 6-phosphate (R00768, EC 2.6.1.16). Catalysed by glutamine---fructose-6-phosphate transaminase (isomerizing): glmS (CUROG_08560).
- L-Glutamine => 5-Phosphoribosylamine. 5-Phosphoribosylamine + Diphosphate + L-Glutamate <=> L-Glutamine + 5-Phospho-alpha-D-ribose 1-diphosphate + H2O (R01072, EC 2.4.2.14). Catalysed by amidophosphoribosyltransferase: purF (CUROG_02055).
- (S)-1-Pyrroline-5-carboxylate <=> L-Glutamate. (S)-1-Pyrroline-5-carboxylate + NAD+ + 2 H2O <=> L-Glutamate + NADH + H+ (R00707, EC 1.2.1.88). Catalysed by RHH-type transcriptional regulator, proline utilization regulon repressor / proline dehydrogenase / delta 1-pyrroline-5-carboxylate dehydrogenase: putA (CUROG_02550).
- (S)-1-Pyrroline-5-carboxylate <=> L-Glutamate. (S)-1-Pyrroline-5-carboxylate + NADP+ + 2 H2O <=> L-Glutamate + NADPH + H+ (R00708, EC 1.2.1.88). Catalysed by RHH-type transcriptional regulator, proline utilization regulon repressor / proline dehydrogenase / delta 1-pyrroline-5-carboxylate dehydrogenase: putA.
- L-Alanine <=> Pyruvate. L-Alanine + 2-Oxoglutarate <=> Pyruvate + L-Glutamate (R00258, EC 2.6.1.2). Catalysed by alanine-synthesizing transaminase: alaA (CUROG_01215).
- L-Asparagine => L-Aspartate. L-Asparagine + H2O <=> L-Aspartate + Ammonia (R00485, EC 3.5.1.1). Catalysed by L-asparaginase: ansA (CUROG_03910).
- L-Aspartate => Fumarate. L-Aspartate <=> Fumarate + Ammonia (R00490, EC 4.3.1.1). Catalysed by aspartate ammonia-lyase: aspA (CUROG_04825).
- L-Aspartate <=> L-Asparagine. ATP + L-Aspartate + L-Glutamine + H2O <=> AMP + Diphosphate + L-Asparagine + L-Glutamate (R00578, EC 6.3.5.4). Catalysed by asparagine synthase (glutamine-hydrolysing): asnB (CUROG_03680).
- L-Aspartate => N6-(1,2-Dicarboxyethyl)-AMP. GTP + IMP + L-Aspartate <=> GDP + Orthophosphate + N6-(1,2-Dicarboxyethyl)-AMP (R01135, EC 6.3.4.4). Catalysed by adenylosuccinate synthase: purA (CUROG_01465).
- N6-(1,2-Dicarboxyethyl)-AMP => Fumarate. N6-(1,2-Dicarboxyethyl)-AMP <=> Fumarate + AMP (R01083, EC 4.3.2.2). Catalysed by adenylosuccinate lyase: purB (CUROG_02010).
- L-Aspartate => N-Carbamoyl-L-aspartate. Carbamoyl phosphate + L-Aspartate <=> Orthophosphate + N-Carbamoyl-L-aspartate (R01397, EC 2.1.3.2). Catalysed by aspartate carbamoyltransferase catalytic subunit: pyrB (CUROG_05210).
- L-Aspartate => N-(L-Arginino)succinate. ATP + L-Citrulline + L-Aspartate <=> AMP + Diphosphate + N-(L-Arginino)succinate (R01954, EC 6.3.4.5). Catalysed by argininosuccinate synthase: argG (CUROG_04350).
- N-(L-Arginino)succinate => Fumarate. N-(L-Arginino)succinate <=> Fumarate + L-Arginine (R01086, EC 4.3.2.1). Catalysed by argininosuccinate lyase: argH (CUROG_04355).
